Organism: Endomicrobium proavitum. Proteins placed by automatic annotation (unreviewed entries).

Sub-pathway: L-serine from 3-phospho-D-glycerate
Step 1 of 3: phosphoglycerate dehydrogenase (EC 1.1.1.95); 2-oxoglutarate reductase (EC 1.1.1.399). Genes: serA (Epro_0345, A0A0G3WJQ0)
  (2R)-3-phosphoglycerate + NAD(+) = 3-phosphooxypyruvate + NADH + H(+) [RHEA:12641]
  (R)-2-hydroxyglutarate + NAD(+) = 2-oxoglutarate + NADH + H(+) [RHEA:49612]

Pathway: L-serine biosynthesis (amino-acid biosynthesis) in Endomicrobium proavitum.
